Pathway: Nitrogen metabolism - Phormidium sp. PBR-2020
KEGG pathway phor00910
Organism: Phormidium sp. PBR-2020 (Prokaryotes > Bacteria > Cyanobacteriota > Phormidium)
Genes are placed on KEGG's reference pathway by orthology. The organism may not use every step.
Class: Metabolism > Energy metabolism

[Assimilatory nitrate reduction, nitrate => ammonia (module M00531, complete in this genome)]
1. Nitrate => Nitrite. Nitrite + H2O + 2 Oxidized ferredoxin <=> Nitrate + 2 Reduced ferredoxin (R00791, EC 1.7.7.2). Catalysed by ferredoxin-nitrate reductase: JWS08_12525.
2. Nitrite => Ammonia. Ammonia + 2 H2O + 6 Oxidized ferredoxin <=> Nitrite + 6 Reduced ferredoxin + 6 H+ (R00790, EC 1.7.7.1). Catalysed by ferredoxin-nitrite reductase: cobG (JWS08_06605), JWS08_12515.

[Further reactions]
* Nitrogen => Ammonia. 16 ATP + Nitrogen + 8 Reduced ferredoxin + 8 H+ + 16 H2O <=> 16 Orthophosphate + 16 ADP + 8 Oxidized ferredoxin + 2 Ammonia + Hydrogen (R05185, EC 1.18.6.1). Catalysed by nitrogenase molybdenum-iron protein alpha chain: nifD (JWS08_14960); nitrogenase iron protein NifH: nifH (JWS08_14975); nitrogenase molybdenum-iron protein beta chain: nifK (JWS08_14955).
* Ammonia => L-Glutamine. ATP + L-Glutamate + Ammonia <=> ADP + Orthophosphate + L-Glutamine (R00253, EC 6.3.1.2). Catalysed by glutamine synthetase: glnA (JWS08_05450).
* L-Glutamine => L-Glutamate. 2 L-Glutamate + 2 Oxidized ferredoxin <=> L-Glutamine + 2-Oxoglutarate + 2 Reduced ferredoxin + 2 H+ (R00021, EC 1.4.7.1). Catalysed by glutamate synthase (ferredoxin): gltB (JWS08_08250), gltB (JWS08_11275).
* L-Glutamate <=> Ammonia. L-Glutamate + NADP+ + H2O <=> 2-Oxoglutarate + Ammonia + NADPH + H+ (R00248, EC 1.4.1.13, 1.4.1.4). Catalysed by glutamate dehydrogenase (NADP+): JWS08_00230; glutamate synthase (NADPH) small chain: JWS08_08245.
* L-Glutamine => L-Glutamate. 2 L-Glutamate + NADP+ <=> L-Glutamine + 2-Oxoglutarate + NADPH + H+ (R00114, EC 1.4.1.13). Catalysed by glutamate synthase (NADPH) small chain: JWS08_08245.
* CO2 => HCO3-. HCO3- + H+ <=> CO2 + H2O (R10092, EC 4.2.1.1). Catalysed by carbonic anhydrase: JWS08_17595.
* Hydroxylamine => Ammonia. Ammonia + NAD+ + H2O <=> Hydroxylamine + NADH + H+ (R00143, EC 1.7.99.1). Catalysed by hydroxylamine reductase: hcp (JWS08_02110).
* Formamide => Ammonia + Formate. Formamide + H2O <=> Formate + Ammonia (R00524, EC 3.5.1.49). Catalysed by formamidase: JWS08_15735.

[Other genes on the map]
* JWS08_02290: ABC transporter substrate-binding protein [K15576]
* ntrB (JWS08_02285): nitrate ABC transporter permease [K15577]
* JWS08_02280: nitrate ABC transporter ATP-binding protein [K15578; EC 7.3.2.4]
* JWS08_02275: nitrate ABC transporter ATP-binding protein [K15579]

[Modules complete in this genome]
* Assimilatory nitrate reduction, nitrate => ammonia (M00531)
* Nitrogen fixation, nitrogen => ammonia (M00175)
